Protein lipoylation via endogenous pathway in Providencia heimbachae ATCC 35613

Class: Protein modification. Proteins placed by automatic annotation (unreviewed entries).

Sub-pathway: protein N(6)-(lipoyl)lysine from octanoyl-[acyl-carrier-protein]
Step 1 of 2: lipoyl(octanoyl) transferase (EC 2.3.1.181). Genes: lipB (M998_1201, A0A1B7JZ84)
  octanoyl-[ACP] + L-lysyl-[protein] = N(6)-octanoyl-L-lysyl-[protein] + holo-[ACP] + H(+) [RHEA:17665]
Step 2 of 2: lipoyl synthase (EC 2.8.1.8). Genes: lipA (M998_1202, A0A1B7JZ72)
  [[Fe-S] cluster scaffold protein carrying a second [4Fe-4S](2+) cluster] + N(6)-octanoyl-L-lysyl-[protein] + 2 oxidized [2Fe-2S]-[ferredoxin] + 2 S-adenosyl-L-methionine + 4 H(+) = [[Fe-S] cluster scaffold protein] + N(6)-[(R)-dihydrolipoyl]-L-lysyl-[protein] + 4 Fe(3+) + 2 hydrogen sulfide + 2 5'-deoxyadenosine + 2 L-methionine + 2 reduced [2Fe-2S]-[ferredoxin] [RHEA:16585]
